A KEGG organism pathway
Organism: Tympanuchus pallidicinctus (lesser prairie-chicken) (Eukaryotes > Animals > Birds > Galliformes)
The steps and any description are KEGG's general ones. This genome's genes are matched to them by orthology.

## Reaction sequence 1
Step 1: beta-D-Glucose 6-phosphate => D-Glucono-1,5-lactone 6-phosphate. beta-D-Glucose 6-phosphate + NADP+ <=> D-Glucono-1,5-lactone 6-phosphate + NADPH + H+ (R02736, EC 1.1.1.363, 1.1.1.49). Catalysed by hexose-6-phosphate dehydrogenase: H6PD (128085136).
Step 2: D-Glucono-1,5-lactone 6-phosphate => 6-Phospho-D-gluconate. D-Glucono-1,5-lactone 6-phosphate + H2O <=> 6-Phospho-D-gluconate (R02035, EC 3.1.1.31). Catalysed by 6-phosphogluconolactonase: PGLS (128074229); hexose-6-phosphate dehydrogenase: H6PD.
Step 3: 6-Phospho-D-gluconate => D-Ribulose 5-phosphate. 6-Phospho-D-gluconate + NADP+ <=> D-Ribulose 5-phosphate + CO2 + NADPH + H+ (R01528, EC 1.1.1.44). Catalysed by 6-phosphogluconate dehydrogenase: PGD (128084841). Alternatively: 6-Phospho-D-gluconate + NAD+ <=> D-Ribulose 5-phosphate + CO2 + NADH + H+ (R10221, EC 1.1.1.343). Catalysed by 6-phosphogluconate dehydrogenase: PGD.
Step 4: D-Ribulose 5-phosphate <=> D-Xylulose 5-phosphate (R01529, EC 5.1.3.1). Catalysed by ribulose-phosphate 3-epimerase: RPE (128076860).
Step 5: From the product of step 3: D-Ribulose 5-phosphate <=> D-Ribose 5-phosphate. D-Ribose 5-phosphate <=> D-Ribulose 5-phosphate (R01056, EC 5.3.1.6). Catalysed by ribose 5-phosphate isomerase A: RPIA (128080660).
Step 6: D-Ribose 5-phosphate + D-Xylulose 5-phosphate <=> Sedoheptulose 7-phosphate + D-Glyceraldehyde 3-phosphate. Sedoheptulose 7-phosphate + D-Glyceraldehyde 3-phosphate <=> D-Ribose 5-phosphate + D-Xylulose 5-phosphate (R01641, EC 2.2.1.1). Catalysed by transketolase: TKT (128078548).
Step 7: Sedoheptulose 7-phosphate + D-Glyceraldehyde 3-phosphate <=> D-Erythrose 4-phosphate + D-Fructose 6-phosphate (R08575, EC 2.2.1.2). Catalysed by transaldolase: TALDO1 (128087108).
Step 8: D-Erythrose 4-phosphate + D-Xylulose 5-phosphate <=> D-Fructose 6-phosphate + D-Glyceraldehyde 3-phosphate. D-Fructose 6-phosphate + D-Glyceraldehyde 3-phosphate <=> D-Erythrose 4-phosphate + D-Xylulose 5-phosphate (R01067, EC 2.2.1.1). Catalysed by transketolase: TKT.
Step 9: D-Fructose 6-phosphate <=> alpha-D-Glucose 6-phosphate. alpha-D-Glucose 6-phosphate <=> D-Fructose 6-phosphate (R13199, EC 5.3.1.9). Catalysed by glucose-6-phosphate isomerase: GPI (128082325).
Step 10: alpha-D-Glucose 6-phosphate <=> beta-D-Glucose 6-phosphate (R02739, EC 5.3.1.9). Catalysed by glucose-6-phosphate isomerase: GPI.

## Further reactions
- D-Fructose 1,6-bisphosphate <=> D-Glyceraldehyde 3-phosphate. D-Fructose 1,6-bisphosphate <=> Glycerone phosphate + D-Glyceraldehyde 3-phosphate (R01068, EC 4.1.2.13). Catalysed by fructose-bisphosphate aldolase, class I: ALDOC (128083507).
- D-Ribose 5-phosphate <=> 5-Phospho-alpha-D-ribose 1-diphosphate. ATP + D-Ribose 5-phosphate <=> AMP + 5-Phospho-alpha-D-ribose 1-diphosphate (R01049, EC 2.7.6.1). Catalysed by ribose-phosphate pyrophosphokinase: PRPS2 (128071697), PRPS1 (128076127).
- alpha-D-Glucose 6-phosphate <=> beta-D-Fructose 6-phosphate (R02740, EC 5.3.1.9). Catalysed by glucose-6-phosphate isomerase: GPI.
- D-Gluconic acid => 6-Phospho-D-gluconate. ATP + D-Gluconic acid <=> ADP + 6-Phospho-D-gluconate (R01737, EC 2.7.1.12). Catalysed by gluconokinase: IDNK (128089402).
- D-Glycerate => 2-Phospho-D-glycerate. D-Glycerate + ATP <=> 2-Phospho-D-glycerate + ADP (R08572, EC 2.7.1.165). Catalysed by glycerate 2-kinase: GLYCTK (128078293).
- D-Glucono-1,5-lactone => D-Gluconic acid. D-Glucono-1,5-lactone + H2O <=> D-Gluconic acid (R01519, EC 3.1.1.17). Catalysed by gluconolactonase: RGN (128071789), 128071793.
- D-Ribose <=> D-Ribose 5-phosphate. ATP + D-Ribose <=> ADP + D-Ribose 5-phosphate (R01051, EC 2.7.1.15). Catalysed by ribokinase: RBKS (128080758).
- alpha-D-Ribose 1-phosphate <=> D-Ribose 5-phosphate (R01057, EC 5.4.2.2, 5.4.2.7). Catalysed by phosphoglucomutase: PGM1 (128072749); phosphoglucomutase / phosphopentomutase: PGM2 (128080755).
- Sedoheptulose => Sedoheptulose 7-phosphate. ATP + Sedoheptulose <=> ADP + Sedoheptulose 7-phosphate (R01844, EC 2.7.1.14). Catalysed by sedoheptulokinase: SHPK (128083670).
- 2-Deoxy-D-ribose 1-phosphate <=> 2-Deoxy-D-ribose 5-phosphate (R02749, EC 5.4.2.7). Catalysed by phosphoglucomutase / phosphopentomutase: PGM2.
- 2-Deoxy-D-ribose 5-phosphate <=> D-Glyceraldehyde 3-phosphate. 2-Deoxy-D-ribose 5-phosphate <=> D-Glyceraldehyde 3-phosphate + Acetaldehyde (R01066, EC 4.1.2.4). Catalysed by deoxyribose-phosphate aldolase: DERA (128073936).
- Deoxyribose <=> 2-Deoxy-D-ribose 5-phosphate. 2-Deoxy-D-ribose 5-phosphate + ADP <=> Deoxyribose + ATP (R02750, EC 2.7.1.15). Catalysed by ribokinase: RBKS.

The pathway described above: Pentose phosphate pathway - Tympanuchus pallidicinctus (lesser prairie-chicken)
KEGG pathway tpai00030
Class: Metabolism > Carbohydrate metabolism

## Modules complete in this genome
- Pentose phosphate pathway (Pentose phosphate cycle) (M00004)
- PRPP biosynthesis, ribose-5P => PRPP (M00005)
- Pentose phosphate pathway, oxidative phase, glucose-6P => ribulose-5P (M00006)
- Pentose phosphate pathway, non-oxidative phase, fructose-6P => ribose-5P (M00007)
